SPN
Organism: Callithrix jacchus

Receptors in cell-cell communication lists:
1. SIGLEC1: listed by ConnectomeDB2025; inferred from the human pair; PMID 11238599